A KEGG organism pathway
Organism: Leptonychotes weddellii (Weddell seal) (Eukaryotes > Animals > Mammals > Carnivora)
Genes are placed on KEGG's reference pathway by orthology. The organism may not use every step.

[Reaction sequence 1 (genes listed for only part of it)]
(1) L-Aspartate => Iminoaspartate. L-Aspartate + NAD+ <=> Iminoaspartate + NADH + H+ (R07410, EC 1.4.1.21). Catalysed by aspartate dehydrogenase: ASPDH (102741542). Alternatively: L-Aspartate + NADP+ <=> Iminoaspartate + NADPH + H+ (R07407, EC 1.4.1.21). Catalysed by aspartate dehydrogenase: ASPDH.
(2) Iminoaspartate => Quinolinate. Reaction R04292. No gene is listed for this step.
(3) Quinolinate => Nicotinate D-ribonucleotide. Nicotinate D-ribonucleotide + Diphosphate + CO2 <=> Quinolinate + 5-Phospho-alpha-D-ribose 1-diphosphate (R03348, EC 2.4.2.19). Catalysed by nicotinate-nucleotide pyrophosphorylase (carboxylating): QPRT (102729241).
(4) Nicotinate D-ribonucleotide <=> Deamino-NAD+. ATP + Nicotinate D-ribonucleotide <=> Diphosphate + Deamino-NAD+ (R03005, EC 2.7.7.1, 2.7.7.18). Catalysed by nicotinamide mononucleotide adenylyltransferase: NMNAT2 (102728995), NMNAT3 (102741074), NMNAT1 (102745081).
(5) Deamino-NAD+ => NAD+. ATP + Deamino-NAD+ + L-Glutamine + H2O <=> AMP + Diphosphate + NAD+ + L-Glutamate (R00257, EC 6.3.5.1). Catalysed by NAD+ synthase (glutamine-hydrolysing): NADSYN1 (102740484).

[Further reactions]
- Nicotinate D-ribonucleotide <=> Nicotinate. Nicotinate D-ribonucleotide + Diphosphate + ADP + Orthophosphate <=> Nicotinate + 5-Phospho-alpha-D-ribose 1-diphosphate + ATP + H2O + H+ (R01724, EC 6.3.4.21). Catalysed by nicotinate phosphoribosyltransferase: NAPRT (102735218).
- Nicotinate D-ribonucleotide => Nicotinate D-ribonucleoside. Nicotinate D-ribonucleotide + H2O <=> Nicotinate D-ribonucleoside + Orthophosphate (R03346, EC 3.1.3.5). Catalysed by 5'-nucleotidase: NT5C1A (102727013), NT5C2 (102729656), NT5C (102731828), NT5C1B (102738568), NT5DC4 (102741518), NT5M (102750375); 5'-nucleotidase: NT5E (102741938).
- Nicotinate D-ribonucleoside <=> Nicotinate. Nicotinate D-ribonucleoside + Orthophosphate <=> Nicotinate + alpha-D-Ribose 1-phosphate + H+ (R02295, EC 2.4.2.1). Catalysed by purine-nucleoside phosphorylase: PNP (102750417).
- Nicotinate D-ribonucleoside => Nicotinate D-ribonucleotide. Nicotinate D-ribonucleotide + ADP <=> Nicotinate D-ribonucleoside + ATP (R03347, EC 2.7.1.173). Catalysed by nicotinamide/nicotinate riboside kinase: NMRK1 (102738962).
- Deamino-NAD+ => Nicotinate D-ribonucleotide. Deamino-NAD+ + H2O <=> AMP + Nicotinate D-ribonucleotide (R03004, EC 3.6.1.22, 3.6.1.9). Catalysed by ectonucleotide pyrophosphatase/phosphodiesterase family member 1/3: ENPP3 (102749075), ENPP1 (102749380); NAD+ diphosphatase: NUDT13 (102745848), NUDT12 (102749106).
- NAD+ => Nicotinamide. NAD+ + H2O <=> Nicotinamide + ADP-ribose (R00102, EC 3.2.2.6). Catalysed by ADP-ribosyl cyclase 1: CD38 (102748690); ADP-ribosyl cyclase 2: BST1 (102748987); NAD(+) hydrolase SARM1: SARM1 (102743575).
- Nicotinamide => 1-Methylnicotinamide. S-Adenosyl-L-methionine + Nicotinamide + H+ <=> S-Adenosyl-L-homocysteine + 1-Methylnicotinamide (R01269, EC 2.1.1.1). Catalysed by nicotinamide N-methyltransferase: NNMT (102738763).
- 1-Methylnicotinamide => N1-Methyl-4-pyridone-5-carboxamide. 1-Methylnicotinamide + Oxygen + H2O <=> N1-Methyl-4-pyridone-5-carboxamide + Hydrogen peroxide + H+ (R04085, EC 1.2.3.1). Catalysed by aldehyde oxidase: 102743641, 102743959, 102744773.
- 1-Methylnicotinamide => N1-Methyl-2-pyridone-5-carboxamide. 1-Methylnicotinamide + Oxygen + H2O <=> N1-Methyl-2-pyridone-5-carboxamide + Hydrogen peroxide + H+ (R08408, EC 1.2.3.1). Catalysed by aldehyde oxidase: 102743641, 102743959, 102744773.
- NAD+ => Nicotinamide D-ribonucleotide. NAD+ + H2O <=> AMP + Nicotinamide D-ribonucleotide (R00103, EC 3.6.1.22, 3.6.1.9). Catalysed by ectonucleotide pyrophosphatase/phosphodiesterase family member 1/3: ENPP3, ENPP1; NAD+ diphosphatase: NUDT13, NUDT12.
- Nicotinamide D-ribonucleotide <=> NAD+. ATP + Nicotinamide D-ribonucleotide <=> Diphosphate + NAD+ (R00137, EC 2.7.7.1, 2.7.7.18). Catalysed by nicotinamide mononucleotide adenylyltransferase: NMNAT2, NMNAT3, NMNAT1.
- NAD+ => NADP+. ATP + NAD+ <=> ADP + NADP+ (R00104, EC 2.7.1.23). Catalysed by NAD+ kinase: NADK (102733360), NADK2 (102736036).
- NADP+ => Nicotinamide. NADP+ + Nicotinate <=> Nicotinamide + Nicotinic acid adenine dinucleotide phosphate (R00119, EC 2.4.99.20). Catalysed by ADP-ribosyl cyclase 1: CD38; ADP-ribosyl cyclase 2: BST1.
- NAD+ => Nicotinamide. NAD+ + Histone N6-acetyl-L-lysine + H2O <=> Nicotinamide + Histone-L-lysine + O-Acetyl-ADP-ribose + H+ (R10633, EC 2.3.1.286). Catalysed by NAD-dependent protein deacetylase sirtuin 1: SIRT1 (102739251); NAD-dependent protein deacetylase sirtuin 2: SIRT2 (102731992); NAD-dependent protein deacetylase sirtuin 3: SIRT3 (102739910); NAD-dependent protein deacetylase/lipoamidase sirtuin 4: SIRT4 (102751152); NAD-dependent protein deacetylase sirtuin 5: SIRT5 (102734920); NAD-dependent protein deacetylase sirtuin 6: SIRT6 (102746589); NAD-dependent protein deacetylase sirtuin 7: SIRT7 (102740416).
- NAD+ => Nicotinamide. NAD+ + Protein N6-acetyl-L-lysine + H2O <=> Nicotinamide + Protein lysine + O-Acetyl-ADP-ribose + H+ (R10634, EC 2.3.1.286). Catalysed by NAD-dependent protein deacetylase sirtuin 1: SIRT1; NAD-dependent protein deacetylase sirtuin 2: SIRT2; NAD-dependent protein deacetylase sirtuin 3: SIRT3; NAD-dependent protein deacetylase/lipoamidase sirtuin 4: SIRT4; NAD-dependent protein deacetylase sirtuin 5: SIRT5; NAD-dependent protein deacetylase sirtuin 6: SIRT6; NAD-dependent protein deacetylase sirtuin 7: SIRT7.
- NAD+ <=> NADP+. NADPH + NAD+ + H+ <=> NADP+ + NADH + H+ (R13176, EC 7.1.1.1). Catalysed by proton-translocating NAD(P)+ transhydrogenase: NNT (102727673).
- Nicotinamide D-ribonucleotide <=> Nicotinamide. Nicotinamide D-ribonucleotide + Diphosphate <=> Nicotinamide + 5-Phospho-alpha-D-ribose 1-diphosphate (R01271, EC 2.4.2.12). Catalysed by nicotinamide phosphoribosyltransferase: NAMPT (102743166).
- Nicotinamide D-ribonucleotide => Nicotinamide-beta-riboside. Nicotinamide D-ribonucleotide + H2O <=> Nicotinamide-beta-riboside + Orthophosphate (R02323, EC 3.1.3.5). Catalysed by 5'-nucleotidase: NT5C1A, NT5C2, NT5C, NT5C1B, NT5DC4, NT5M; 5'-nucleotidase: NT5E.
- Nicotinamide-beta-riboside <=> Nicotinamide. Nicotinamide-beta-riboside + Orthophosphate <=> Nicotinamide + alpha-D-Ribose 1-phosphate (R02294, EC 2.4.2.1). Catalysed by purine-nucleoside phosphorylase: PNP.
- Nicotinamide-beta-riboside => Nicotinamide D-ribonucleotide. ATP + Nicotinamide-beta-riboside <=> ADP + Nicotinamide D-ribonucleotide (R02324, EC 2.7.1.22). Catalysed by nicotinamide/nicotinate riboside kinase: NMRK1.

This pathway is Nicotinate and nicotinamide metabolism - Leptonychotes weddellii (Weddell seal).
KEGG pathway lww00760
Class: Metabolism > Metabolism of cofactors and vitamins

[Modules complete in this genome]
- NAD biosynthesis, tryptophan => quinolinate => NAD (M00912)
